# Coenzyme metabolism > chlorophyll metabolism > chlorophyll biosynthesis > protochlorophyllide oxidoreductase (POR) activities > light-dependent POR chaperone (CPP1)

Organism: Daucus carota
Source: MapMan bin assignment (PLAZA 5.0)

Genes assigned to this bin (1):
- DCAR_025990

Identifier: 7.13.1.4.2
Parent bin: Coenzyme metabolism > chlorophyll metabolism > chlorophyll biosynthesis > protochlorophyllide oxidoreductase (POR) activities
